Hydrogen sulfide biosynthesis in Halopseudomonas bauzanensis

Class: Sulfur metabolism. Proteins placed by automatic annotation (unreviewed entries).

Sub-pathway: sulfite from sulfate
Step 1 of 3: sulfate adenylyltransferase (EC 2.7.7.4). Genes: cysD (SAMN04487855_3251, A0A031M8V5)
  sulfate + ATP + H(+) = adenosine 5'-phosphosulfate + diphosphate [RHEA:18133]
Step 1 of 3: sulfate adenylyltransferase (EC 2.7.7.4); adenylyl-sulfate kinase (EC 2.7.1.25). Genes: cysN (SAMN04487855_3252, A0A031M5J9)
  sulfate + ATP + H(+) = adenosine 5'-phosphosulfate + diphosphate [RHEA:18133]
  adenosine 5'-phosphosulfate + ATP = 3'-phosphoadenylyl sulfate + ADP + H(+) [RHEA:24152]
